# Folate transport and metabolism - Rummeliibacillus stabekisii
KEGG pathway rst04981
Organism: Rummeliibacillus stabekisii (Prokaryotes > Bacteria > Bacilli > Rummeliibacillus)
Projected from a reference pathway through KEGG orthologs, so not all of it need apply to this organism.
Only part of this genome's gene assignments is listed here.
Class: Organismal Systems > Digestive system

Genes:
ATY39_07685: dihydrofolate reductase [K00287; EC 1.5.1.3]
ATY39_07690: thymidylate synthase [K00560; EC 2.1.1.45]
ATY39_16835: serine hydroxymethyltransferase [K00600; EC 2.1.2.1]
ATY39_04735: 5-formyltetrahydrofolate cyclo-ligase [K01934; EC 6.3.3.2]
